Organism: Davidia involucrata
Source: MapMan bin assignment (PLAZA 5.0)

TRNA pseudouridine synthase (6):
Dinv07482, Dinv12612, Dinv28707, Dinv29501, Dinv31908, Dinv41018

TRNA pseudouridine synthase (1):
Dinv25724

TRNA pseudouridine synthase (2):
Dinv13659, Dinv13660

Dual-specificity tRNA/rRNA pseudouridine synthase (7):
Dinv11204, Dinv14559, Dinv15766, Dinv23185, Dinv30881, Dinv31358, Dinv31889

TRNA pseudouridine synthase (1):
Dinv31911

MapMan bin: RNA processing > RNA modification > pseudouridylation
Identifier: 16.5.3
Parent bin: RNA processing > RNA modification
Child terms with annotated genes: RNA processing > RNA modification > pseudouridylation > tRNA pseudouridine synthase (TruA) (6); RNA processing > RNA modification > pseudouridylation > tRNA pseudouridine synthase (TruB) (1); RNA processing > RNA modification > pseudouridylation > tRNA pseudouridine synthase (TruD) (2); RNA processing > RNA modification > pseudouridylation > dual-specificity tRNA/rRNA pseudouridine synthase (RluA) (7); RNA processing > RNA modification > pseudouridylation > tRNA pseudouridine synthase (Pus10) (1)
